# Lipid metabolism > glycerolipid metabolism > phosphatidylethanolamine biosynthesis

Organism: Cucumis sativus
Source: MapMan bin assignment (MapMan store resource 536)

Lipid metabolism > glycerolipid metabolism > phosphatidylethanolamine biosynthesis > CDP-ethanolamine pathway (7):
csav3_6g005330, csav3_5g024400, csav3_5g033710, csav3_6g002870, csav3_1g032230, csav3_1g013550, csav3_3g032910

Lipid metabolism > glycerolipid metabolism > phosphatidylethanolamine biosynthesis > extramitochondrial phosphatidylserine decarboxylation pathway (1):
- csav3_7g006180

Lipid metabolism > glycerolipid metabolism > phosphatidylethanolamine biosynthesis > mitochondrial phosphatidylserine decarboxylation pathway (6):
- csav3_6g045720
- csav3_6g038680
- csav3_5g040560
- csav3_1g042730
- csav3_6g032120
- csav3_5g004310

Lipid metabolism > glycerolipid metabolism > phosphatidylethanolamine biosynthesis > lyso-phosphatidylethanolamine acyltransferase (LPEAT) (2):
csav3_3g009390 csav3_2g028530

Identifier: 5.2.4
Parent bin: Lipid metabolism > glycerolipid metabolism
Child terms with annotated genes: Lipid metabolism > glycerolipid metabolism > phosphatidylethanolamine biosynthesis > CDP-ethanolamine pathway (7); Lipid metabolism > glycerolipid metabolism > phosphatidylethanolamine biosynthesis > extramitochondrial phosphatidylserine decarboxylation pathway (1); Lipid metabolism > glycerolipid metabolism > phosphatidylethanolamine biosynthesis > mitochondrial phosphatidylserine decarboxylation pathway (6); Lipid metabolism > glycerolipid metabolism > phosphatidylethanolamine biosynthesis > lyso-phosphatidylethanolamine acyltransferase (LPEAT) (2)
